Organism: Capsicum annuum
Source: MapMan bin assignment (PLAZA 5.0)

Genes assigned to this bin (1):
- CAN.G65.188

MapMan bin: Coenzyme metabolism > biotin biosynthesis > biotin synthase
Identifier: 7.6.3
Parent bin: Coenzyme metabolism > biotin biosynthesis
